Scrt1
Organism: Mus musculus (translated from human by orthology)
Evidence: text mining, prediction, high-throughput screens or automatic expansion of pathway diagrams; not curated as such by hand
Identifier: Q99M85
Protein name: Transcriptional repressor scratch 1

Text-mined or predicted regulation:
1. Ascl1 (Achaete-scute homolog 1) induces transcription of Scrt1 [ExTRI, GEREDB; PMID 11687288]
2. Neurod2 (Neurogenic differentiation factor 2) induces transcription of Scrt1 [ExTRI, GEREDB; PMID 11687288]
3. Transcription factors without a cited paper, each regulates transcription of Scrt1: Atf4, Egr1, Mbd2 [ReMap, DoRothEA confidence D]; Ctcf, E2f1 [PAZAR, DoRothEA confidence D]; Neurod1 [ARACNe-GTEx, ReMap, DoRothEA confidence C]